Organism: Danio rerio
Source: CellChatDB

Ligand -> receptor pairs (+ joins subunits):
- si:dkey-261h17.1 -> selp (cell-cell contact; PMID 18606703)
- si:ch211-286o17.1 -> selp (cell-cell contact; PMID 18606703)

Ligand-side genes: si:ch211-286o17.1; si:dkey-261h17.1
Receptor genes: selp

Signalling family: CD34 signalling